4 hydroxyphenylacetate catabolism in Rhodococcus yunnanensis NBRC 103083
Subsystem of EMBL GEMs Rhodococcus yunnanensis NBRC 103083, a genome-scale metabolic model of Rhodococcus yunnanensis NBRC 103083. It holds 7 reactions and 8 genes.
The model file names no subsystems; reactions are grouped by the subsystem or pathway that their identifiers have in BiGG, VMH, KEGG or MetaCyc, so a group may be only a fragment of its pathway.

- FADH2 + O2 + 4-Hydroxyphenylacetate → FAD + H2O + 3-4-Dihydroxyphenylacetate in the cytosol. 4 hydroxyphenylacetate 3 monooxygenase FADH2 (EC 1.14.14.9), encoded by WP_072801542.1.
- O2 + 3-4-Dihydroxyphenylacetate → H+ + 2-Hydroxy-5-carboxymethylmuconate-Semialdehyde in the cytosol. 3 4 dihydroxyphenylacetate 2 3 dioxygenase (EC 1.13.11.15), no gene assigned.
- H2O + NAD+ + 2-Hydroxy-5-carboxymethylmuconate-Semialdehyde → 2 H+ + NADH + 5-Carboxymethyl-2-hydroxymuconate in the cytosol. 4 carboxy 2 hydroxymuconate 6 semialdehyde dehydrogenase (EC 1.2.1.60), encoded by WP_072803235.1.
- H+ + NADH + O2 + 4-Hydroxyphenylacetate → H2O + NAD+ + 3-4-Dihydroxyphenylacetate in the cytosol. 4 hydroxyphenylacetate 3 monooxygenase nadh (EC 1.14.14.9), encoded by WP_072801542.1 or WP_072803444.1 or WP_072806270.1 or (WP_072801542.1 and WP_072803803.1).
- H+ + 5-Carboxy-2-oxohept-3-enedioate → CO2 + 2-Hydroxyhepta-2-4-dienedioate in the cytosol. 5 carboxy 2 oxohept 3 enedioate decarboxylation, encoded by WP_084727682.1.
- H2O + 2-Hydroxyhepta-2-4-dienedioate → 4-Hydroxy-2-ketopimelate in the cytosol. 2hh24dd hydratase, encoded by WP_072803233.1.
- 4-Hydroxy-2-ketopimelate → Pyruvate + Succinic semialdehyde in the cytosol. 4h2kpi Lyase (EC 4.1.2.52), encoded by WP_072803232.1.